Pathway: Vitamin B6 metabolism - Allostella humosa
KEGG pathway shum00750
Organism: Allostella humosa (Prokaryotes > Bacteria > Alphaproteobacteria > Allostella)
Projected from a reference pathway through KEGG orthologs, so not all of it need apply to this organism.
Class: Metabolism > Metabolism of cofactors and vitamins

Pyridoxal phosphate biosynthesis, erythrose-4P => pyridoxal-P (module M00124, partly present)
1. D-Erythrose 4-phosphate <=> 4-Phospho-D-erythronate. Reaction R01825. No gene is listed for this step.
2. 4-Phospho-D-erythronate <=> 2-Oxo-3-hydroxy-4-phosphobutanoate. Reaction R04210. No gene is listed for this step.
3. 2-Oxo-3-hydroxy-4-phosphobutanoate <=> O-Phospho-4-hydroxy-L-threonine. O-Phospho-4-hydroxy-L-threonine + 2-Oxoglutarate <=> 2-Oxo-3-hydroxy-4-phosphobutanoate + L-Glutamate (R05085, EC 2.6.1.52). Catalysed by phosphoserine aminotransferase: STHU_01020.
4. O-Phospho-4-hydroxy-L-threonine => 2-Amino-3-oxo-4-phosphonooxybutyrate. O-Phospho-4-hydroxy-L-threonine + NAD+ <=> 2-Amino-3-oxo-4-phosphonooxybutyrate + NADH + H+ (R05681, EC 1.1.1.262). Catalysed by 4-hydroxythreonine-4-phosphate dehydrogenase: pdxA2 (STHU_19050).
5. 2-Amino-3-oxo-4-phosphonooxybutyrate => 3-Amino-2-oxopropyl phosphate. 2-Amino-3-oxo-4-phosphonooxybutyrate <=> 3-Amino-2-oxopropyl phosphate + CO2 (R07406, EC 1.1.1.262). Catalysed by 4-hydroxythreonine-4-phosphate dehydrogenase: pdxA2.
6. 3-Amino-2-oxopropyl phosphate => Pyridoxine phosphate. 3-Amino-2-oxopropyl phosphate + 1-Deoxy-D-xylulose 5-phosphate <=> Pyridoxine phosphate + Orthophosphate + 2 H2O (R05838, EC 2.6.99.2). Catalysed by pyridoxine 5-phosphate synthase: pdxJ (STHU_49620).
7. Pyridoxine phosphate => Pyridoxal phosphate. Pyridoxine phosphate + Oxygen <=> Hydrogen peroxide + Pyridoxal phosphate (R00278, EC 1.4.3.5). Catalysed by pyridoxamine 5'-phosphate oxidase: pdxH (STHU_04180).

Further reactions
- O-Phospho-4-hydroxy-L-threonine => 4-Hydroxy-L-threonine. O-Phospho-4-hydroxy-L-threonine + H2O <=> 4-Hydroxy-L-threonine + Orthophosphate (R05086, EC 4.2.3.1). Catalysed by threonine synthase: STHU_47680, STHU_51650.
- Pyridoxal => Pyridoxal phosphate. ATP + Pyridoxal <=> ADP + Pyridoxal phosphate (R00174, EC 2.7.1.35). Catalysed by pyridoxine kinase: pdxY (STHU_50200).
- Pyridoxine <=> Pyridoxal. Pyridoxine + Oxygen <=> Pyridoxal + Hydrogen peroxide (R01711, EC 1.4.3.5). Catalysed by pyridoxamine 5'-phosphate oxidase: pdxH.
- Pyridoxine => Pyridoxine phosphate. ATP + Pyridoxine <=> ADP + Pyridoxine phosphate (R01909, EC 2.7.1.35). Catalysed by pyridoxine kinase: pdxY.
- Pyridoxamine phosphate => Pyridoxal phosphate. Pyridoxamine phosphate + H2O + Oxygen <=> Pyridoxal phosphate + Ammonia + Hydrogen peroxide (R00277, EC 1.4.3.5). Catalysed by pyridoxamine 5'-phosphate oxidase: pdxH.
- Pyridoxamine <=> Pyridoxal. Pyridoxamine + H2O + Oxygen <=> Pyridoxal + Ammonia + Hydrogen peroxide (R01710, EC 1.4.3.5). Catalysed by pyridoxamine 5'-phosphate oxidase: pdxH.
- Pyridoxamine => Pyridoxamine phosphate. ATP + Pyridoxamine <=> ADP + Pyridoxamine phosphate (R02493, EC 2.7.1.35). Catalysed by pyridoxine kinase: pdxY.
